# S_DOMAIN_KINASE_(TYPE_2)_PPC:1.9.2

Organism: Gossypium arboreum
Source: PlantGSEA

PPC:1.9.2 S Domain Kinase (Type 2)

Genes (77):
Cotton_A_00506, Cotton_A_01089, Cotton_A_01090, Cotton_A_01216, Cotton_A_01243, Cotton_A_01364, Cotton_A_01572, Cotton_A_01856, Cotton_A_04060, Cotton_A_04062, Cotton_A_06281, Cotton_A_06868, Cotton_A_06871, Cotton_A_08692, Cotton_A_08693, Cotton_A_08694, Cotton_A_08811, Cotton_A_08812, Cotton_A_08924, Cotton_A_10210, Cotton_A_11776, Cotton_A_12068, Cotton_A_12397, Cotton_A_12535, Cotton_A_13492,
Cotton_A_14823, Cotton_A_14864, Cotton_A_14865, Cotton_A_16118, Cotton_A_16665, Cotton_A_17093, Cotton_A_17449, Cotton_A_17766, Cotton_A_18197, Cotton_A_18471, Cotton_A_18724, Cotton_A_18748, Cotton_A_19046, Cotton_A_19047, Cotton_A_19049, Cotton_A_19050, Cotton_A_19053, Cotton_A_19054, Cotton_A_19056, Cotton_A_19057, Cotton_A_19333, Cotton_A_19743, Cotton_A_20938, Cotton_A_21224, Cotton_A_21225,
Cotton_A_22144, Cotton_A_23607, Cotton_A_24988, Cotton_A_25343, Cotton_A_25556, Cotton_A_25751, Cotton_A_26528, Cotton_A_26530, Cotton_A_26623, Cotton_A_27074, Cotton_A_28183, Cotton_A_28409, Cotton_A_29023, Cotton_A_29185, Cotton_A_30236, Cotton_A_31432, Cotton_A_31901, Cotton_A_33274, Cotton_A_35230, Cotton_A_37244, Cotton_A_37535, Cotton_A_37722, Cotton_A_37954, Cotton_A_38124, Cotton_A_38225,
Cotton_A_38866, Cotton_A_38867
